Thiamine diphosphate biosynthesis in Thermochromatium tepidum ATCC 43061

Class: Cofactor biosynthesis. Proteins placed by automatic annotation (unreviewed entries).

Sub-pathway: thiamine phosphate from 4-amino-2-methyl-5-diphosphomethylpyrimidine and 4-methyl-5-(2-phosphoethyl)-thiazole
Step 1 of 1: thiamine phosphate synthase (EC 2.5.1.3). Genes: thiE (E6P07_13500, A0A6I6EHZ9)
  2-[(2R,5Z)-2-carboxy-4-methylthiazol-5(2H)-ylidene]ethyl phosphate + 4-amino-2-methyl-5-(diphosphooxymethyl)pyrimidine + 2 H(+) = thiamine phosphate + CO2 + diphosphate [RHEA:47844]
  4-methyl-5-(2-phosphooxyethyl)-thiazole + 4-amino-2-methyl-5-(diphosphooxymethyl)pyrimidine + H(+) = thiamine phosphate + diphosphate [RHEA:22328]
  2-(2-carboxy-4-methylthiazol-5-yl)ethyl phosphate + 4-amino-2-methyl-5-(diphosphooxymethyl)pyrimidine + 2 H(+) = thiamine phosphate + CO2 + diphosphate [RHEA:47848]

Sub-pathway: thiamine diphosphate from thiamine phosphate
Step 1 of 1: thiamine-phosphate kinase (EC 2.7.4.16). Genes: thiL (E6P07_01660, A0A6I6E5R0)
  thiamine phosphate + ATP = thiamine diphosphate + ADP [RHEA:15913]

Not placed at a step:
Member: phosphomethylpyrimidine synthase (EC 4.1.99.17). Genes: thiC (E6P07_09825, A0A6I6EGB8)
  5-amino-1-(5-phospho-beta-D-ribosyl)imidazole + S-adenosyl-L-methionine = 4-amino-2-methyl-5-(phosphooxymethyl)pyrimidine + CO + 5'-deoxyadenosine + formate + L-methionine + 3 H(+) [RHEA:24840]
Member: thiazole synthase (EC 2.8.1.10). Genes: thiG (E6P07_10170, A0A6I6E644)
  [ThiS sulfur-carrier protein]-C-terminal-Gly-aminoethanethioate + 2-iminoacetate + 1-deoxy-D-xylulose 5-phosphate = [ThiS sulfur-carrier protein]-C-terminal Gly-Gly + 2-[(2R,5Z)-2-carboxy-4-methylthiazol-5(2H)-ylidene]ethyl phosphate + 2 H2O + H(+) [RHEA:26297]
Other members. Genes: E6P07_13510 (A0A6I6E7P8), thiO (E6P07_06605, A0A6I6ECL1)
